Tetrahydrofolate biosynthesis in Chimaeribacter californicus

Class: Cofactor biosynthesis. Proteins placed by automatic annotation (unreviewed entries).

Sub-pathway: 2-amino-4-hydroxy-6-hydroxymethyl-7,8-dihydropteridine diphosphate from 7,8-dihydroneopterin triphosphate
Step 3 of 4: dihydroneopterin aldolase (EC 4.1.2.25); 7,8-dihydroneopterin epimerase (EC 5.1.99.8). Genes: folB (CYR55_11800, A0A2N5E5F9)
  7,8-dihydroneopterin = 6-hydroxymethyl-7,8-dihydropterin + glycolaldehyde [RHEA:10540]
  7,8-dihydroneopterin = 7,8-dihydromonapterin [RHEA:45328]

Sub-pathway: 7,8-dihydrofolate from 2-amino-4-hydroxy-6-hydroxymethyl-7,8-dihydropteridine diphosphate and 4-aminobenzoate
Step 1 of 2: dihydropteroate synthase (EC 2.5.1.15). Genes: CYR55_12130 (A0A2N5E588)
  (7,8-dihydropterin-6-yl)methyl diphosphate + 4-aminobenzoate = 7,8-dihydropteroate + diphosphate [RHEA:19949]
Step 2 of 2: tetrahydrofolate synthase (EC 6.3.2.17); dihydrofolate synthase (EC 6.3.2.12). Genes: CYR55_16260 (A0A2N5E106)
  (6S)-5,6,7,8-tetrahydrofolyl-(gamma-L-Glu)(n) + L-glutamate + ATP = (6S)-5,6,7,8-tetrahydrofolyl-(gamma-L-Glu)(n+1) + ADP + phosphate + H(+) [RHEA:10580]
  7,8-dihydropteroate + L-glutamate + ATP = 7,8-dihydrofolate + ADP + phosphate + H(+) [RHEA:23584]
  (6R)-5,10-methylenetetrahydrofolyl-(gamma-L-Glu)(n) + L-glutamate + ATP = (6R)-5,10-methylenetetrahydrofolyl-(gamma-L-Glu)(n+1) + ADP + phosphate + H(+) [RHEA:51912]
  10-formyltetrahydrofolyl-(gamma-L-Glu)(n) + L-glutamate + ATP = 10-formyltetrahydrofolyl-(gamma-L-Glu)(n+1) + ADP + phosphate + H(+) [RHEA:51904]

Sub-pathway: 5,6,7,8-tetrahydrofolate from 7,8-dihydrofolate
Step 1 of 1: dihydrofolate reductase (EC 1.5.1.3). Genes: CYR55_03910 (A0A2N5EET7)
  (6S)-5,6,7,8-tetrahydrofolate + NADP(+) = 7,8-dihydrofolate + NADPH + H(+) [RHEA:15009]

Not placed at a step:
Other members. Genes: CYR55_03520 (A0A2N5EEP6)
